Urea degradation in Roseibium album

Class: Nitrogen metabolism. Proteins placed by automatic annotation (unreviewed entries).

Sub-pathway: CO(2) and NH(3) from urea (urease route)
Step 1 of 1: urease (EC 3.5.1.5). Genes: ureA (LA5096_01302, A0A0M6Z8J7), ureB1 (LA5096_01303, A0A0M6ZZP5), ureC1 (LA5096_01306, A0A0M7ACJ8)
  urea + 2 H2O + H(+) = hydrogencarbonate + 2 NH4(+) [RHEA:20557]
